Glutathione biosynthesis in Teichococcus oryzae

Class: Sulfur metabolism. Proteins placed by automatic annotation (unreviewed entries).

Sub-pathway: glutathione from L-cysteine and L-glutamate
Step 2 of 2: glutathione synthase (EC 6.3.2.3). Genes: gshB (F0Q34_13400, A0A5B2TFC4)
  gamma-L-glutamyl-L-cysteine + glycine + ATP = glutathione + ADP + phosphate + H(+) [RHEA:13557]
